# Chromatin organisation > post-translational histone modification > histone lysine methylation > JmjC group histone demethylase activities > histone demethylase (JMJD6)

Organism: Oryza sativa ssp. japonica
Source: MapMan bin assignment (PLAZA 5.0)

Genes assigned to this bin (2):
- LOC4333015 (lysine-specific demethylase JMJ21)
- LOC4350759 (arginine-specific demethylase JMJ22)

Identifier: 12.3.3.8.3
Parent bin: Chromatin organisation > post-translational histone modification > histone lysine methylation > JmjC group histone demethylase activities
